Organism: Pseudoxanthomonas wuyuanensis. Proteins placed by automatic annotation (unreviewed entries).

Sub-pathway: CoA from (R)-pantothenate
Step 1 of 5: pantothenate kinase (EC 2.7.1.33). Genes: coaX (SAMN06296416_103245, A0A286D6N9)
  (R)-pantothenate + ATP = (R)-4'-phosphopantothenate + ADP + H(+) [RHEA:16373]
Step 3 of 5: phosphopantothenoylcysteine decarboxylase (EC 4.1.1.36); phosphopantothenate--cysteine ligase (CTP) (EC 6.3.2.5). Genes: coaBC (SAMN06296416_105117, A0A286D884)
  N-[(R)-4-phosphopantothenoyl]-L-cysteine + H(+) = (R)-4'-phosphopantetheine + CO2 [RHEA:16793]
  (R)-4'-phosphopantothenate + L-cysteine + CTP = N-[(R)-4-phosphopantothenoyl]-L-cysteine + CMP + diphosphate + H(+) [RHEA:19397]
Step 4 of 5: pantetheine-phosphate adenylyltransferase (EC 2.7.7.3). Genes: coaD (SAMN06296416_10479, A0A286D749)
  (R)-4'-phosphopantetheine + ATP + H(+) = 3'-dephospho-CoA + diphosphate [RHEA:19801]
Step 5 of 5: dephospho-CoA kinase (EC 2.7.1.24). Genes: coaE (SAMN06296416_10988, A0A286DCG0)
  3'-dephospho-CoA + ATP = ADP + CoA + H(+) [RHEA:18245]

Pathway: coenzyme A biosynthesis (cofactor biosynthesis) in Pseudoxanthomonas wuyuanensis.
